Organism: Candidatus Thiothrix singaporensis. Proteins placed by automatic annotation (unreviewed entries).

Sub-pathway: xanthine from guanine
Step 1 of 1: guanine deaminase (EC 3.5.4.3). Genes: guaD (HZT40_12630, A0A7L6AT64)
  guanine + H2O + H(+) = xanthine + NH4(+) [RHEA:14665]

Pathway: guanine degradation (purine metabolism) in Candidatus Thiothrix singaporensis.
